L-lysine biosynthesis via DAP pathway in Oxynema acuminatum PCC 6304

Class: Amino-acid biosynthesis. Proteins placed by automatic annotation (unreviewed entries).

Sub-pathway: (S)-tetrahydrodipicolinate from L-aspartate
Step 1 of 4: aspartate kinase (EC 2.7.2.4). Genes: Oscil6304_3322 (K9TLK9)
  L-aspartate + ATP = 4-phospho-L-aspartate + ADP [RHEA:23776]
Step 2 of 4: aspartate-semialdehyde dehydrogenase (EC 1.2.1.11). Genes: asd (Oscil6304_1363, K9TF81)
  L-aspartate 4-semialdehyde + phosphate + NADP(+) = 4-phospho-L-aspartate + NADPH + H(+) [RHEA:24284]
Step 3 of 4: 4-hydroxy-tetrahydrodipicolinate synthase (EC 4.3.3.7). Genes: dapA (Oscil6304_1364, K9TGC0)
  L-aspartate 4-semialdehyde + pyruvate = (2S,4S)-4-hydroxy-2,3,4,5-tetrahydrodipicolinate + H2O + H(+) [RHEA:34171]
Step 4 of 4: 4-hydroxy-tetrahydrodipicolinate reductase (EC 1.17.1.8). Genes: dapB (Oscil6304_2328, K9TGH1)
  (S)-2,3,4,5-tetrahydrodipicolinate + NAD(+) + H2O = (2S,4S)-4-hydroxy-2,3,4,5-tetrahydrodipicolinate + NADH + H(+) [RHEA:35323]
  (S)-2,3,4,5-tetrahydrodipicolinate + NADP(+) + H2O = (2S,4S)-4-hydroxy-2,3,4,5-tetrahydrodipicolinate + NADPH + H(+) [RHEA:35331]

Sub-pathway: LL-2,6-diaminopimelate from (S)-tetrahydrodipicolinate (aminotransferase route)
Step 1 of 1: LL-diaminopimelate aminotransferase (EC 2.6.1.83). Genes: dapL (Oscil6304_3181, K9TKW2), dapL (Oscil6304_4156, K9TMB7)
  (2S,6S)-2,6-diaminopimelate + 2-oxoglutarate = (S)-2,3,4,5-tetrahydrodipicolinate + L-glutamate + H2O + H(+) [RHEA:23988]

Sub-pathway: DL-2,6-diaminopimelate from LL-2,6-diaminopimelate
Step 1 of 1: diaminopimelate epimerase (EC 5.1.1.7). Genes: dapF (Oscil6304_1278, K9TDP4)
  (2S,6S)-2,6-diaminopimelate = meso-2,6-diaminopimelate [RHEA:15393]

Sub-pathway: L-lysine from DL-2,6-diaminopimelate
Step 1 of 1: diaminopimelate decarboxylase (EC 4.1.1.20). Genes: lysA (Oscil6304_5082, K9TRE9)
  meso-2,6-diaminopimelate + H(+) = L-lysine + CO2 [RHEA:15101]
